Clusters of the STRING functional association network
Organism: Auxenochlorella protothecoides

Histone deacetylation, and HDACs deacetylate histones: F751_4212, F751_0936, F751_3729, F751_3973, F751_0487, F751_0576, F751_1435, F751_1184, F751_0972, F751_5706, F751_3715, F751_3716, F751_4007
Histone deacetylase family, and HDACs deacetylate histones: F751_4212, F751_0936, F751_3973, F751_0972, F751_5706
Chromatin remodeling, and Histone acetyltransferase complex: F751_4206, F751_4254, F751_2948, F751_2952, F751_6464, F751_3442, F751_1070, F751_0953, F751_6790, F751_1410, F751_3062, F751_3163, F751_3195, F751_3215, F751_2289, F751_3743, F751_1917, F751_1995, F751_3940, F751_2611, F751_1446, F751_3635, F751_3643, F751_3644, F751_4843, F751_2164, F751_6641, F751_0699, F751_0725, F751_4930, F751_5880, F751_4539, F751_4609, F751_1199, F751_5380, F751_5662, F751_5418, F751_5422, F751_5430, F751_6979, F751_7006, F751_0282, F751_0286, F751_3534, F751_3722
Histone acetyltransferase complex, and Histone exchange: F751_1070, F751_0953, F751_3195, F751_3743, F751_1917, F751_3940, F751_1446, F751_3635, F751_2164, F751_6641, F751_0699, F751_4930, F751_5880, F751_5380, F751_5422, F751_7006, F751_0282, F751_0286, F751_3534, F751_3722
Histone acetyltransferase complex, and ING family: F751_3195, F751_3743, F751_1917, F751_3635, F751_0699, F751_5880, F751_5380, F751_5422, F751_7006, F751_0282, F751_3534, F751_3722
H4 histone acetyltransferase complex: F751_1917, F751_3635, F751_0282, F751_3534, F751_3722
Swr1 complex: F751_3940, F751_1446, F751_2164, F751_6641, F751_4930
ATP-dependent chromatin remodeler activity, and DNA Damage Recognition in GG-NER: F751_6464, F751_3442, F751_6790, F751_1410, F751_3163, F751_3215, F751_2289, F751_1995, F751_2611, F751_3643, F751_3644, F751_4843, F751_0725, F751_4539, F751_1199, F751_5662, F751_5418, F751_6979
SNF2, N-terminal: F751_6464, F751_1995, F751_2611, F751_0725, F751_1199, F751_5418
Mixed, incl. XPG conserved site, and Centriole: F751_6790, F751_1410, F751_3215, F751_2289, F751_5662
Mixed, incl. Fcgamma receptor (FCGR) dependent phagocytosis, and Actin: F751_4265, F751_4266, F751_4269, F751_0324, F751_3445, F751_3903, F751_0222, F751_1385, F751_5002, F751_3076, F751_2001, F751_6249, F751_2695, F751_1321, F751_4475, F751_6609, F751_0674, F751_6702, F751_0971, F751_3494, F751_3554, F751_4050, F751_4066, F751_5478, F751_1592, F751_1594
Fcgamma receptor (FCGR) dependent phagocytosis, and Actin: F751_4266, F751_0324, F751_3445, F751_3903, F751_5002, F751_3076, F751_2695, F751_4475, F751_6609, F751_3494, F751_3554, F751_4066
Arp2/3 complex-mediated actin nucleation: F751_4266, F751_5002, F751_3076, F751_2695, F751_3494
Actin-binding, and CARP motif: F751_0324, F751_3903, F751_4475, F751_6609, F751_3554
Mixed, incl. SWIB domain, and Formation of anatomical boundary: F751_4265, F751_4269, F751_1385, F751_2001, F751_6249, F751_1321, F751_0674, F751_6702, F751_0971, F751_4050, F751_1592, F751_1594
Mixed, incl. SWIB domain, and Formation of anatomical boundary: F751_4265, F751_4269, F751_2001, F751_6249, F751_4050
Mixed, incl. Mannan endo-1,4-beta-mannosidase-like, and TRAF-like: F751_6750, F751_5525, F751_3305, F751_3317, F751_3329, F751_3470, F751_0924, F751_1346, F751_1867, F751_0490, F751_2558, F751_2559, F751_4172, F751_4706, F751_1295, F751_6600, F751_6606, F751_5930, F751_6691, F751_3842, F751_4344, F751_3721, F751_5486, F751_5753
Mixed, incl. Mannan endo-1,4-beta-mannosidase-like, and TRAF-like: F751_6750, F751_5525, F751_3317, F751_3329, F751_3470, F751_0924, F751_1346, F751_1867, F751_2558, F751_2559, F751_4172, F751_4706, F751_6600, F751_6606, F751_5930, F751_6691, F751_3842, F751_5486, F751_5753
Mixed, incl. Cellulase (glycosyl hydrolase family 5), and TRAF-like: F751_6750, F751_3317, F751_3329, F751_3470, F751_0924, F751_1346, F751_2558, F751_4172, F751_4706, F751_6606, F751_5930, F751_6691
TRAF-like, and Cellulase (glycosyl hydrolase family 5): F751_0924, F751_2558, F751_4706, F751_6606, F751_6691
Mixed, incl. Response to nitrate, and Cyclic nucleotide-dependent protein kinase activity: F751_6750, F751_3317, F751_3329, F751_1346, F751_4172
Mixed, incl. CCT motif, and Eukaryotic cytochrome b561: F751_3305, F751_0490, F751_1295, F751_4344, F751_3721
RNA Polymerase II Promoter Escape: F751_0117, F751_0092, F751_6740, F751_1022, F751_4378, F751_4382, F751_6794, F751_1253, F751_1345, F751_1389, F751_3133, F751_3199, F751_2377, F751_2426, F751_1773, F751_1984, F751_6161, F751_2452, F751_2585, F751_2631, F751_6294, F751_4708, F751_4750, F751_4775, F751_0721, F751_1270, F751_4442, F751_1174, F751_4131, F751_2800, F751_5393, F751_6990, F751_5285, F751_5309, F751_4294
RNA Polymerase II Promoter Escape: F751_0117, F751_6740, F751_1022, F751_4382, F751_6794, F751_1253, F751_1345, F751_3199, F751_2377, F751_1773, F751_1984, F751_2452, F751_6294, F751_4708, F751_4442, F751_1174, F751_4131, F751_2800, F751_5393, F751_6990, F751_5285
RNA polymerase II transcribes snRNA genes: F751_0117, F751_1022, F751_1345, F751_2377, F751_1773, F751_2452, F751_4708, F751_1174, F751_4131, F751_2800, F751_5393, F751_6990, F751_5285
Transcription factor TFIIE complex, and Transcription factor TFIIF complex: F751_0117, F751_1345, F751_1174, F751_2800, F751_5393
RNA polymerase II, core complex: F751_2377, F751_1773, F751_4131, F751_6990, F751_5285
Transcription factor TFIIH core complex, and Helicase/UvrB, N-terminal: F751_6740, F751_1253, F751_3199, F751_1984, F751_6294
Transcription factor TFIID complex: F751_3133, F751_2426, F751_2585, F751_2631, F751_4750, F751_4294
RNA Polymerase III Transcription, and RNA Polymerase I Transcription Initiation: F751_0115, F751_0116, F751_3318, F751_3455, F751_1096, F751_4362, F751_2861, F751_4033, F751_5100, F751_5117, F751_5128, F751_3794, F751_1865, F751_1971, F751_2644, F751_2236, F751_0615, F751_4561, F751_1175, F751_6078, F751_6084, F751_6087, F751_2750, F751_2753, F751_3495, F751_3546, F751_4315, F751_4350, F751_4358, F751_3708, F751_1580
RNA polymerase III complex, and RNA Polymerase I Transcription Initiation: F751_3318, F751_3455, F751_1096, F751_2861, F751_4033, F751_5100, F751_5128, F751_1865, F751_1971, F751_2644, F751_2236, F751_0615, F751_4561, F751_1175, F751_6078, F751_6084, F751_2750, F751_2753, F751_3495, F751_3546, F751_4315, F751_4350, F751_4358, F751_3708, F751_1580
RNA Polymerase III Transcription: F751_3318, F751_4033, F751_5100, F751_5128, F751_2236, F751_0615, F751_1175, F751_6078, F751_2753, F751_3495, F751_4315, F751_4358, F751_1580
RNA polymerase III complex: F751_5100, F751_5128, F751_2236, F751_1175, F751_6078, F751_3495
RNA polymerase I complex: F751_3455, F751_1096, F751_2861, F751_1865, F751_1971, F751_2644, F751_4561, F751_6084, F751_2750, F751_3546, F751_4350, F751_3708
RNA polymerase I complex: F751_3455, F751_1096, F751_2861, F751_1971, F751_2644, F751_6084, F751_3708
Transcription elongation factor complex, and Protein kinase CK2 complex: F751_4246, F751_2924, F751_0837, F751_3137, F751_1811, F751_1834, F751_1938, F751_1940, F751_1975, F751_1496, F751_4652, F751_4863, F751_2074, F751_2193, F751_2207, F751_6632, F751_4966, F751_6076, F751_5211, F751_3810
Transcription elongation factor complex: F751_4246, F751_2924, F751_1811, F751_1834, F751_1975, F751_1496, F751_4652, F751_2074, F751_2193, F751_2207, F751_6632, F751_4966, F751_6076, F751_5211, F751_3810
Transcription elongation factor complex: F751_4246, F751_1834, F751_1975, F751_1496, F751_4652, F751_2193, F751_2207, F751_6632, F751_4966, F751_6076
Cdc73/Paf1 complex: F751_1975, F751_2193, F751_2207, F751_6632, F751_6076
Mixed, incl. Leucine-rich repeat, typical subtype, and ANK repeat: F751_0052, F751_4252, F751_4285, F751_6428, F751_6432, F751_0444, F751_3365, F751_1083, F751_1127, F751_6006, F751_6018, F751_0938, F751_6892, F751_0208, F751_0210, F751_5146, F751_3109, F751_3242, F751_2304, F751_2355, F751_2388, F751_3754, F751_1990, F751_6156, F751_3997, F751_5991, F751_0495, F751_2565, F751_1421, F751_4827, F751_2663, F751_2664, F751_2667, F751_2136, F751_4917, F751_5876, F751_1271, F751_1275, F751_4484, F751_4580, F751_4135, F751_6605, F751_6607, F751_5667, F751_2787, F751_5949, F751_5252, F751_3868, F751_5289, F751_0277, F751_3488, F751_6311, F751_4354, F751_5467, F751_5469, F751_5506, F751_3258, F751_1605
